Heme O biosynthesis in Kluyvera genomosp. 3

Class: Porphyrin-containing compound metabolism. Proteins placed by automatic annotation (unreviewed entries).

Sub-pathway: heme O from protoheme
Step 1 of 1: heme o synthase (EC 2.5.1.141). Genes: cyoE (GY169_17960, A0A6G9RNS5)
  heme b + (2E,6E)-farnesyl diphosphate + H2O = Fe(II)-heme o + diphosphate [RHEA:28070]
